7,8-dihydroneopterin triphosphate biosynthesis in Sporofaciens musculi

Class: Cofactor biosynthesis. Proteins placed by automatic annotation (unreviewed entries).

Sub-pathway: 7,8-dihydroneopterin triphosphate from GTP
Step 1 of 1: GTP cyclohydrolase I (EC 3.5.4.16). Genes: folE (GN277_08830, A0A7X3MFI4)
  GTP + H2O = 7,8-dihydroneopterin 3'-triphosphate + formate + H(+) [RHEA:17473]
